Rad54l
Organism: Mus musculus (translated from human by orthology)
Evidence: text mining, prediction, high-throughput screens or automatic expansion of pathway diagrams; not curated as such by hand
Identifier: P70270
Protein name: DNA repair and recombination protein RAD54-like

Text-mined or predicted regulation:
Transcription factors without a cited paper, each regulates transcription of Rad54l: Ctcf, Esr1, Ets1, Fos, Hnf4a, Spi1, Stat1 [PAZAR, DoRothEA confidence D]; E2f1 [ARACNe-GTEx, RegNetwork, TRED, DoRothEA confidence D]; Egr1 [HOCOMOCO, PAZAR, DoRothEA confidence C]; Glyr1, Irf3, Nr2c2 [ReMap, DoRothEA confidence D]; Myc [RegNetwork, TRED, DoRothEA confidence D]; Srf [ENCODE-proximal]